# Phytohormone action > gibberellin > modification and degradation

Organism: Arabidopsis thaliana
Source: MapMan bin assignment (PLAZA 5.0)

Phytohormone action > gibberellin > modification and degradation > gibberellin modification enzyme (ELA) (2):
- CYP714A1 (cytochrome P450, family 714, subfamily A, polypeptide 1)
- CYP714A2 (cytochrome P450, family 714, subfamily A, polypeptide 2)

Phytohormone action > gibberellin > modification and degradation > SAM-dependent carboxyl methyltransferase (GAMT) (2):
- GAMT1 (S-adenosyl-L-methionine-dependent methyltransferases superfamily protein)
- GAMT2 (gibberellic acid methyltransferase 2)

Phytohormone action > gibberellin > modification and degradation > gibberellin-A12 hydration enzyme (GAS2) (1):
AT2G36690

Phytohormone action > gibberellin > modification and degradation > gibberellin 2-oxidase (Ga2-Ox) (5):
GA2OX6 ATGA2OX3 ATGA2OX1 GA2OX4 GA2OX2

Identifier: 11.6.3
Parent bin: Phytohormone action > gibberellin
Child terms with annotated genes: Phytohormone action > gibberellin > modification and degradation > gibberellin modification enzyme (ELA) (2); Phytohormone action > gibberellin > modification and degradation > SAM-dependent carboxyl methyltransferase (GAMT) (2); Phytohormone action > gibberellin > modification and degradation > gibberellin-A12 hydration enzyme (GAS2) (1); Phytohormone action > gibberellin > modification and degradation > gibberellin 2-oxidase (Ga2-Ox) (5)
